L-leucine biosynthesis in Candidatus Carsonella ruddii HC isolate Thao2000

Class: Amino-acid biosynthesis. Proteins placed by automatic annotation (unreviewed entries).

Sub-pathway: L-leucine from 3-methyl-2-oxobutanoate
Step 2 of 4: 3-isopropylmalate dehydratase (EC 4.2.1.33). Genes: leuD (A353_0109, J3TE92)
  (2R,3S)-3-isopropylmalate = (2S)-2-isopropylmalate [RHEA:32287]
Step 3 of 4: 3-isopropylmalate dehydrogenase (EC 1.1.1.85). Genes: leuB (A353_0110, J3YQ26)
  (2R,3S)-3-isopropylmalate + NAD(+) = 4-methyl-2-oxopentanoate + CO2 + NADH [RHEA:32271]
